# Peroxisome - Thalassospira lucentensis
KEGG pathway tlu04146
Organism: Thalassospira lucentensis (Prokaryotes > Bacteria > Alphaproteobacteria > Thalassospira)
Derived from the reference map by orthology, which does not show that the pathway is active here.
Class: Cellular Processes > Transport and catabolism

Peroxisomes are essential organelles that play a key role in redox signalling and lipid homeostasis. They contribute to many crucial metabolic processes such as fatty acid oxidation, biosynthesis of ether lipids and free radical detoxification. The biogenesis of peroxisomes starts with the early peroxins PEX3, PEX16 and PEX19 and proceeds via several steps. The import of membrane proteins into peroxisomes needs PEX19 for recognition, targeting and insertion via docking at PEX3. Matrix proteins in the cytosol are recognized by peroxisomal targeting signals (PTS) and transported to the docking complex at the peroxisomal membrane. Peroxisomes' deficiencies lead to severe and often fatal inherited peroxisomal disorders (PD). PDs are usually classified in two groups. The first group is disorders of peroxisome biogenesis which include Zellweger syndrome, and the second group is single peroxisomal enzyme deficiencies.

Genes:
R1T41_02250: long-chain fatty acid--CoA ligase [K01897; EC 6.2.1.3]
R1T41_04840: long-chain fatty acid--CoA ligase [K01897; EC 6.2.1.3]
R1T41_06860: long-chain fatty acid--CoA ligase [K01897; EC 6.2.1.3]
nudC (R1T41_09020): NAD(+) diphosphatase [K03426; EC 3.6.1.22]
R1T41_15205: malonyl-CoA decarboxylase [K01578; EC 4.1.1.9]
R1T41_19500: malonyl-CoA decarboxylase [K01578; EC 4.1.1.9]
R1T41_12710: NADP-dependent isocitrate dehydrogenase [K00031; EC 1.1.1.42]
R1T41_21110: hydroxymethylglutaryl-CoA lyase [K01640; EC 4.1.3.4]
R1T41_12900: superoxide dismutase family protein [K04565; EC 1.15.1.1]
R1T41_06770: superoxide dismutase [K04564; EC 1.15.1.1]
